Heme synthesis in Comamonas terrigena FDAARGOS 394 pRIID 98
Subsystem of AGORA2 Comamonas terrigena FDAARGOS 394 pRIID 98, a genome-scale metabolic model of Comamonas terrigena FDAARGOS 394 pRIID 98, version 2.01. It holds 9 reactions and 9 genes.

- Fe2+ + Protoporphyrin -> 2 H+ + Protoheme in the cytosol. Ferrochelatase, Cytosol, encoded by CRM82_RS17715. MetaNetX MNXR70157.
- Farnesyl diphosphate + H2O + Protoheme -> Heme O + Diphosphate in the cytosol. Heme O synthase (EC 2.5.1.-), encoded by CRM82_RS00580. MetaNetX MNXR83103.
- L-Glutamate 1-semialdehyde <-> 5-Amino-4-oxopentanoate in the cytosol. glutamate-1-semialdehyde aminotransferase (EC 5.4.3.8), encoded by CRM82_RS07625 or CRM82_RS18945. MetaNetX MNXR2422.
- 2 5-Amino-4-oxopentanoate -> 2 H2O + H+ + Porphobilinogen in the cytosol. Porphobilinogen Synthase (EC 4.2.1.24), encoded by CRM82_RS03970. Rhea 24067; KEGG R00036; MetaNetX MNXR103095.
- H2O + 4 Porphobilinogen -> Hydroxymethylbilane + 4 Ammonium in the cytosol. Hydroxymethylbilane Synthase (EC 2.5.1.61, 4.3.1.8), encoded by CRM82_RS06970. Rhea 13188; KEGG R00084; MetaNetX MNXR100658.
- Hydroxymethylbilane -> H2O + Uroporphyrinogen III in the cytosol. Uroporphyrinogen-Iii Synthase (EC 4.2.1.75), encoded by CRM82_RS06965. KEGG R03165; MetaNetX MNXR105139.
- 4 H+ + Uroporphyrinogen III -> 4 CO2 + Coproporphyrinogen III in the cytosol. Uroporphyrinogen Decarboxylase (Uroporphyrinogen Iii) (EC 4.1.1.37), encoded by CRM82_RS04755. KEGG R03197; MetaNetX MNXR105140.
- Coproporphyrinogen III + 2 H+ + O2 -> 2 CO2 + 2 H2O + Protoporphyrinogen IX in the cytosol. Coproporphyrinogen Oxidase (O2 Required) (EC 1.3.3.3), encoded by CRM82_RS14315. Rhea 18260; KEGG R03220; MetaNetX MNXR96880.
- UroporphyrinogenI + 4 H+ -> 4 CO2 + Coproporphyrinogen I in the cytosol. uroporphyrinogen decarboxylase (uroporphyrinogen I) (EC 4.1.1.37), encoded by CRM82_RS04755. MetaNetX MNXR5289.